Pathway: Riboflavin metabolism - Clostridium cellulovorans
KEGG pathway ccb00740
Organism: Clostridium cellulovorans (Prokaryotes > Bacteria > Clostridia > Clostridium)
Derived from the reference map by orthology, which does not show that the pathway is active here.
Class: Metabolism > Metabolism of cofactors and vitamins

## Riboflavin biosynthesis, plants and bacteria, GTP => riboflavin/FMN/FAD (module M00125, complete in this genome)
1) GTP => 2,5-Diamino-6-(5-phospho-D-ribosylamino)pyrimidin-4(3H)-one. GTP + 4 H2O <=> Formate + 2,5-Diamino-6-(5-phospho-D-ribosylamino)pyrimidin-4(3H)-one + 2 Orthophosphate (R00425, EC 3.5.4.25). Catalysed by GTP cyclohydrolase II: Clocel_1040; 3,4-dihydroxy 2-butanone 4-phosphate synthase / GTP cyclohydrolase II: Clocel_2844.
2) 2,5-Diamino-6-(5-phospho-D-ribosylamino)pyrimidin-4(3H)-one => 5-Amino-6-(5'-phosphoribosylamino)uracil. 2,5-Diamino-6-(5-phospho-D-ribosylamino)pyrimidin-4(3H)-one + H2O <=> 5-Amino-6-(5'-phosphoribosylamino)uracil + Ammonia (R03459, EC 3.5.4.26). Catalysed by diaminohydroxyphosphoribosylaminopyrimidine deaminase / 5-amino-6-(5-phosphoribosylamino)uracil reductase: Clocel_2846.
3) 5-Amino-6-(5'-phosphoribosylamino)uracil => 5-Amino-6-(5'-phospho-D-ribitylamino)uracil. 5-Amino-6-(5'-phospho-D-ribitylamino)uracil + NADP+ <=> 5-Amino-6-(5'-phosphoribosylamino)uracil + NADPH + H+ (R03458, EC 1.1.1.193). Catalysed by diaminohydroxyphosphoribosylaminopyrimidine deaminase / 5-amino-6-(5-phosphoribosylamino)uracil reductase: Clocel_2846.
4) 5-Amino-6-(5'-phospho-D-ribitylamino)uracil => 5-Amino-6-(1-D-ribitylamino)uracil. 5-Amino-6-(5'-phospho-D-ribitylamino)uracil + H2O <=> 5-Amino-6-(1-D-ribitylamino)uracil + Orthophosphate (R07280, EC 3.1.3.104). Catalysed by 5-amino-6-(5-phospho-D-ribitylamino)uracil phosphatase: Clocel_2409.
5) New starting compound: D-Ribulose 5-phosphate => L-3,4-Dihydroxybutan-2-one 4-phosphate. D-Ribulose 5-phosphate <=> L-3,4-Dihydroxybutan-2-one 4-phosphate + Formate (R07281, EC 4.1.99.12). Catalysed by 3,4-dihydroxy 2-butanone 4-phosphate synthase / GTP cyclohydrolase II: Clocel_2844.
6) 5-Amino-6-(1-D-ribitylamino)uracil + L-3,4-Dihydroxybutan-2-one 4-phosphate => 6,7-Dimethyl-8-(D-ribityl)lumazine. 5-Amino-6-(1-D-ribitylamino)uracil + L-3,4-Dihydroxybutan-2-one 4-phosphate <=> 6,7-Dimethyl-8-(D-ribityl)lumazine + 2 H2O + Orthophosphate (R04457, EC 2.5.1.78). Catalysed by 6,7-dimethyl-8-ribityllumazine synthase: Clocel_2843.
7) 6,7-Dimethyl-8-(D-ribityl)lumazine => Riboflavin. 2 6,7-Dimethyl-8-(D-ribityl)lumazine <=> Riboflavin + 5-Amino-6-(1-D-ribitylamino)uracil (R00066, EC 2.5.1.9). Catalysed by riboflavin synthase: Clocel_2845.
8) Riboflavin => FMN. ATP + Riboflavin <=> ADP + FMN (R00549, EC 2.7.1.26). Catalysed by riboflavin kinase / FMN adenylyltransferase: Clocel_1792.
9) FMN => FAD. ATP + FMN <=> Diphosphate + FAD (R00161, EC 2.7.7.2). Catalysed by riboflavin kinase / FMN adenylyltransferase: Clocel_1792.

## Further reactions
- Dimethylallyl diphosphate => Dimethylallyl phosphate. Dimethylallyl diphosphate + H2O <=> Dimethylallyl phosphate + Orthophosphate (R12896, EC 3.6.1.-). Catalysed by ADP-ribose diphosphatase: Clocel_2038, Clocel_3479.

## Modules complete in this genome
- Riboflavin biosynthesis, plants and bacteria, GTP => riboflavin/FMN/FAD (M00125)
